# Lipid metabolism > glycerolipid biosynthesis > phosphatidylethanolamine > mitochondrial phosphatidylserine decarboxylation pathway > phosphatidylserine-transfer-dependent route

Organism: Solanum lycopersicum
Source: MapMan bin assignment (PLAZA 5.0)

Lipid metabolism > glycerolipid biosynthesis > phosphatidylethanolamine > mitochondrial phosphatidylserine decarboxylation pathway > phosphatidylserine-transfer-dependent route > UPS2-Mdm35 phospholipid transfer complex (3):
- LOC101250487 (uncharacterized LOC101250487)
- LOC101250141 (uncharacterized protein At4g33100)
- LOC101252050 (AP2-like ethylene-responsive transcription factor PLT2)

Identifier: 5.2.4.3.1
Parent bin: Lipid metabolism > glycerolipid biosynthesis > phosphatidylethanolamine > mitochondrial phosphatidylserine decarboxylation pathway
Child terms with annotated genes: Lipid metabolism > glycerolipid biosynthesis > phosphatidylethanolamine > mitochondrial phosphatidylserine decarboxylation pathway > phosphatidylserine-transfer-dependent route > UPS2-Mdm35 phospholipid transfer complex (3)
